Pathway: metachromatic leukodystrophy pathway
Species: Sus scrofa
Database: Rat Genome Database Pathway Ontology annotations
Description: An autosomal recessive condition resulting from alterations in cerebroside metabolism due to defects in the cerebroside sulfatase enzyme.
Identifier: PW:0002532
Synonyms: arylsulfatase A deficiency pathway; deficiency of cerebroside-sulfatase pathway; metachromatic leukodystrophy disease pathway; Scholz cerebral sclerosis pathway; sulfatide lipoidosis pathway
Parent terms: is a sphingolipidosis pathway; is a hereditary central nervous system demyelinating disease pathway
Evidence codes: ISO sequence orthology

Genes annotated directly: ISO from SMPDB (23):
GALC GLA UGCG SPHK2 SGPL1 GAL3ST1 GBA1 ACER1 KDSR UGT8 SGPP2 ENPP7 PLPP1 SGMS1 ACER3 GLB1 B4GALT6 CERK SPTLC2 NEU3 DEGS2 ARSA SPTLC1
